Ethylene biosynthesis from methionine

Organism: Eucalyptus grandis
Source: Plant Reactome R-EGR-1119334; GO: ethylene biosynthetic process (GO:0009693)

Inferred computationally, by protein orthology, from the curated rice pathway; names of forms and residue numbers follow that pathway's proteins.

Parent pathway: Ethylene biosynthesis and signaling

Steps in order:

Step 1. Methionine adenosyltransferase
Inputs: L-Met + ATP + H2O
Outputs: AdoMet + Pi + PPi
Takes place in: cytosol
Catalyst: LOC104415288, methionine adenosyltransferase activity (EC 2.5.1.6)
Where:
  L-Met = L-methionine zwitterion
  AdoMet = S-adenosyl-L-methionine zwitterion
Follows, from another pathway: 5-methyltetrahydropteroyltriglutamate--homocysteine S-methyltransferase (in S-adenosyl-L-methionine cycle)
Next: step 2

Step 2. 1-aminocyclopropane-1-carboxylate synthase
Inputs: AdoMet
Outputs: 5'-methylthioadenosine + 1-aminocyclopropane-1-carboxylate
Takes place in: cytosol
Catalyst: aminocyclopropane carboxylate synthetase, 1-aminocyclopropane-1-carboxylate synthase activity (EC 4.4.1.14)
Where:
  5'-methylthioadenosine = 5'-S-methyl-5'-thioadenosine
  1-aminocyclopropane-1-carboxylate = 1-aminocyclopropanecarboxylic acid
  aminocyclopropane carboxylate synthetase = any of EUGRSUZ_C00954, Homologues of aminocyclopropane carboxylase synthase (LOC_OS03G51740.1)
  Homologues of aminocyclopropane carboxylase synthase (LOC_OS03G51740.1) = any of LOC104414047, LOC104449230
Next: step 3
Leads on, in another pathway, to: Methylthioadenosine nucleosidase (in Methionine salvage pathway)

Step 3. 1-aminocyclopropane-1-carboxylate oxidase
Inputs: 1-aminocyclopropane-1-carboxylate + AscH- + O2
Outputs: CO2 + H2O + L-dehydro-ascorbate + ethylene + HCN
Takes place in: cytosol
Catalyst: Homologues of 1-aminocyclopropane-1-carboxylate oxidase protein (LOC_OS09G27820.1), 1-aminocyclopropane-1-carboxylate oxidase activity (EC 1.14.17.4)
Where:
  AscH- = L-ascorbate
  ethylene = ethene
  HCN = hydrogen cyanide
  Homologues of 1-aminocyclopropane-1-carboxylate oxidase protein (LOC_OS09G27820.1) = any of LOC104445669, LOC104424714, LOC104424713, EUGRSUZ_K00743, LOC104424717, LOC104424718, LOC104424721, LOC104424716, LOC104441437, EUGRSUZ_K00747, EUGRSUZ_K00749

Participating genes (15): EUGRSUZ_C00954, EUGRSUZ_K00743, EUGRSUZ_K00747, EUGRSUZ_K00749, LOC104414047, LOC104415288, LOC104424713, LOC104424714, LOC104424716, LOC104424717, LOC104424718, LOC104424721, LOC104441437, LOC104445669, LOC104449230